AGORA2 Lachnospiraceae nov ERR1204044: Transport, extracellular (part 1 of 2)
Organism: Lachnospiraceae nov ERR1204044
104 reactions and 96 genes.
Reactions are grouped by the subsystem they have in other AGORA2 strains.

reaction | equation | compartment | EC | gene rule | PMID
ACGApts: N-Acetyl-D-glucosamine transport via PEP:Pyr PTS | N-acetyl-D-glucosamine [extracellular] + Phosphoenolpyruvate [cytoplasm] -> N-acetyl-D-glucosamine 6-phosphate(2-) [cytoplasm] + Pyruvate [cytoplasm] | several | 2.7.1.69 | ERR1204044.contigs.RAST.CDS.2825 and unknown genes and ERR1204044.contigs.RAST.CDS.1149 | -
ACtr: acetate transporter | Acetate [extracellular] <-> Acetate [cytoplasm] | several | - | - | -
ADOCBLabc: Adenosylcobalamin transport via ABC system | Adenosylcobalamin [extracellular] + ATP [cytoplasm] + H2O [cytoplasm] -> Adenosylcobalamin [cytoplasm] + ADP [cytoplasm] + H+ [cytoplasm] + phosphate [cytoplasm] | several | - | ERR1204044.contigs.RAST.CDS.2836 and ERR1204044.contigs.RAST.CDS.2834 and ERR1204044.contigs.RAST.CDS.2835 | -
ALAASPabc: L-alanyl-L-aspartate transport via ABC system | L-alanyl-L-aspartate [extracellular] + ATP [cytoplasm] + H2O [cytoplasm] -> ADP [cytoplasm] + L-alanyl-L-aspartate [cytoplasm] + H+ [cytoplasm] + phosphate [cytoplasm] | several | - | ERR1204044.contigs.RAST.CDS.1256 or ERR1204044.contigs.RAST.CDS.2424 or ERR1204044.contigs.RAST.CDS.1541 or ERR1204044.contigs.RAST.CDS.170 or ERR1204044.contigs.RAST.CDS.1334 or ERR1204044.contigs.RAST.CDS.1959 or ERR1204044.contigs.RAST.CDS.479 or ERR1204044.contigs.RAST.CDS.1961 or ERR1204044.contigs.RAST.CDS.1258 or ERR1204044.contigs.RAST.CDS.1539 or ERR1204044.contigs.RAST.CDS.480 or ERR1204044.contigs.RAST.CDS.1958 or ERR1204044.contigs.RAST.CDS.1335 or ERR1204044.contigs.RAST.CDS.1257 or ERR1204044.contigs.RAST.CDS.1540 or ERR1204044.contigs.RAST.CDS.2495 or ERR1204044.contigs.RAST.CDS.2496 or ERR1204044.contigs.RAST.CDS.1537 or ERR1204044.contigs.RAST.CDS.1957 or ERR1204044.contigs.RAST.CDS.906 or ERR1204044.contigs.RAST.CDS.1255 or ERR1204044.contigs.RAST.CDS.2428 or ERR1204044.contigs.RAST.CDS.2494 or ERR1204044.contigs.RAST.CDS.1333 | -
ALAGLNabc: L-alanyl-L-glutamine transport via ABC system | L-alanyl-L-glutamine [extracellular] + ATP [cytoplasm] + H2O [cytoplasm] -> ADP [cytoplasm] + L-alanyl-L-glutamine [cytoplasm] + H+ [cytoplasm] + phosphate [cytoplasm] | several | - | ERR1204044.contigs.RAST.CDS.170 or ERR1204044.contigs.RAST.CDS.2424 or ERR1204044.contigs.RAST.CDS.1541 or ERR1204044.contigs.RAST.CDS.1256 or ERR1204044.contigs.RAST.CDS.479 or ERR1204044.contigs.RAST.CDS.1959 or ERR1204044.contigs.RAST.CDS.1334 or ERR1204044.contigs.RAST.CDS.1961 or ERR1204044.contigs.RAST.CDS.1258 or ERR1204044.contigs.RAST.CDS.1539 or ERR1204044.contigs.RAST.CDS.1257 or ERR1204044.contigs.RAST.CDS.1335 or ERR1204044.contigs.RAST.CDS.1540 or ERR1204044.contigs.RAST.CDS.480 or ERR1204044.contigs.RAST.CDS.1958 or ERR1204044.contigs.RAST.CDS.2496 or ERR1204044.contigs.RAST.CDS.2495 or ERR1204044.contigs.RAST.CDS.1957 or ERR1204044.contigs.RAST.CDS.1537 or ERR1204044.contigs.RAST.CDS.2428 or ERR1204044.contigs.RAST.CDS.906 or ERR1204044.contigs.RAST.CDS.1255 or ERR1204044.contigs.RAST.CDS.2494 or ERR1204044.contigs.RAST.CDS.1333 | -
ALAGLUabc: L-alanyl-L-glutamate transport via ABC system | L-alanyl-L-glutamate [extracellular] + ATP [cytoplasm] + H2O [cytoplasm] -> ADP [cytoplasm] + L-alanyl-L-glutamate [cytoplasm] + H+ [cytoplasm] + phosphate [cytoplasm] | several | - | ERR1204044.contigs.RAST.CDS.1334 or ERR1204044.contigs.RAST.CDS.1959 or ERR1204044.contigs.RAST.CDS.479 or ERR1204044.contigs.RAST.CDS.1256 or ERR1204044.contigs.RAST.CDS.2424 or ERR1204044.contigs.RAST.CDS.1541 or ERR1204044.contigs.RAST.CDS.170 or ERR1204044.contigs.RAST.CDS.1258 or ERR1204044.contigs.RAST.CDS.1539 or ERR1204044.contigs.RAST.CDS.1961 or ERR1204044.contigs.RAST.CDS.1958 or ERR1204044.contigs.RAST.CDS.480 or ERR1204044.contigs.RAST.CDS.1540 or ERR1204044.contigs.RAST.CDS.1335 or ERR1204044.contigs.RAST.CDS.1257 or ERR1204044.contigs.RAST.CDS.2496 or ERR1204044.contigs.RAST.CDS.2495 or ERR1204044.contigs.RAST.CDS.1537 or ERR1204044.contigs.RAST.CDS.1957 or ERR1204044.contigs.RAST.CDS.2428 or ERR1204044.contigs.RAST.CDS.906 or ERR1204044.contigs.RAST.CDS.1255 or ERR1204044.contigs.RAST.CDS.1333 or ERR1204044.contigs.RAST.CDS.2494 | -
ALAGLYabc: L-alanylglycine transport via ABC system | L-alanylglycine [extracellular] + ATP [cytoplasm] + H2O [cytoplasm] -> ADP [cytoplasm] + L-alanylglycine [cytoplasm] + H+ [cytoplasm] + phosphate [cytoplasm] | several | - | ERR1204044.contigs.RAST.CDS.479 or ERR1204044.contigs.RAST.CDS.1959 or ERR1204044.contigs.RAST.CDS.1334 or ERR1204044.contigs.RAST.CDS.170 or ERR1204044.contigs.RAST.CDS.1541 or ERR1204044.contigs.RAST.CDS.2424 or ERR1204044.contigs.RAST.CDS.1256 or ERR1204044.contigs.RAST.CDS.1961 or ERR1204044.contigs.RAST.CDS.1539 or ERR1204044.contigs.RAST.CDS.1258 or ERR1204044.contigs.RAST.CDS.1958 or ERR1204044.contigs.RAST.CDS.480 or ERR1204044.contigs.RAST.CDS.1540 or ERR1204044.contigs.RAST.CDS.1257 or ERR1204044.contigs.RAST.CDS.1335 or ERR1204044.contigs.RAST.CDS.2496 or ERR1204044.contigs.RAST.CDS.2495 or ERR1204044.contigs.RAST.CDS.1333 or ERR1204044.contigs.RAST.CDS.2494 or ERR1204044.contigs.RAST.CDS.2428 or ERR1204044.contigs.RAST.CDS.1255 or ERR1204044.contigs.RAST.CDS.906 or ERR1204044.contigs.RAST.CDS.1537 or ERR1204044.contigs.RAST.CDS.1957 | -
ALAHISabc: L-alanyl-L-histidine transport via ABC system | L-alanyl-L-histidine [extracellular] + ATP [cytoplasm] + H2O [cytoplasm] -> ADP [cytoplasm] + L-alanyl-L-histidine [cytoplasm] + H+ [cytoplasm] + phosphate [cytoplasm] | several | - | ERR1204044.contigs.RAST.CDS.1334 or ERR1204044.contigs.RAST.CDS.1959 or ERR1204044.contigs.RAST.CDS.479 or ERR1204044.contigs.RAST.CDS.1256 or ERR1204044.contigs.RAST.CDS.2424 or ERR1204044.contigs.RAST.CDS.1541 or ERR1204044.contigs.RAST.CDS.170 or ERR1204044.contigs.RAST.CDS.1258 or ERR1204044.contigs.RAST.CDS.1539 or ERR1204044.contigs.RAST.CDS.1961 or ERR1204044.contigs.RAST.CDS.1958 or ERR1204044.contigs.RAST.CDS.480 or ERR1204044.contigs.RAST.CDS.1540 or ERR1204044.contigs.RAST.CDS.1335 or ERR1204044.contigs.RAST.CDS.1257 or ERR1204044.contigs.RAST.CDS.2496 or ERR1204044.contigs.RAST.CDS.2495 or ERR1204044.contigs.RAST.CDS.2428 or ERR1204044.contigs.RAST.CDS.906 or ERR1204044.contigs.RAST.CDS.1255 or ERR1204044.contigs.RAST.CDS.2494 or ERR1204044.contigs.RAST.CDS.1333 or ERR1204044.contigs.RAST.CDS.1537 or ERR1204044.contigs.RAST.CDS.1957 | -
ALALEUabc: L-alanyl-L-leucine transport via ABC system | L-alanyl-L-leucine [extracellular] + ATP [cytoplasm] + H2O [cytoplasm] -> ADP [cytoplasm] + L-alanyl-L-leucine [cytoplasm] + H+ [cytoplasm] + phosphate [cytoplasm] | several | - | ERR1204044.contigs.RAST.CDS.1959 or ERR1204044.contigs.RAST.CDS.479 or ERR1204044.contigs.RAST.CDS.1334 or ERR1204044.contigs.RAST.CDS.1541 or ERR1204044.contigs.RAST.CDS.2424 or ERR1204044.contigs.RAST.CDS.170 or ERR1204044.contigs.RAST.CDS.1256 or ERR1204044.contigs.RAST.CDS.1539 or ERR1204044.contigs.RAST.CDS.1258 or ERR1204044.contigs.RAST.CDS.1961 or ERR1204044.contigs.RAST.CDS.1335 or ERR1204044.contigs.RAST.CDS.1257 or ERR1204044.contigs.RAST.CDS.1540 or ERR1204044.contigs.RAST.CDS.480 or ERR1204044.contigs.RAST.CDS.1958 or ERR1204044.contigs.RAST.CDS.2495 or ERR1204044.contigs.RAST.CDS.2496 or ERR1204044.contigs.RAST.CDS.1957 or ERR1204044.contigs.RAST.CDS.1537 or ERR1204044.contigs.RAST.CDS.2494 or ERR1204044.contigs.RAST.CDS.1333 or ERR1204044.contigs.RAST.CDS.2428 or ERR1204044.contigs.RAST.CDS.1255 or ERR1204044.contigs.RAST.CDS.906 | -
ALATHRabc: L-alanyl-L-threonine transport via ABC system | L-alanyl-L-threonine [extracellular] + ATP [cytoplasm] + H2O [cytoplasm] -> ADP [cytoplasm] + L-alanyl-L-threonine [cytoplasm] + H+ [cytoplasm] + phosphate [cytoplasm] | several | - | ERR1204044.contigs.RAST.CDS.479 or ERR1204044.contigs.RAST.CDS.1959 or ERR1204044.contigs.RAST.CDS.1334 or ERR1204044.contigs.RAST.CDS.170 or ERR1204044.contigs.RAST.CDS.1541 or ERR1204044.contigs.RAST.CDS.2424 or ERR1204044.contigs.RAST.CDS.1256 or ERR1204044.contigs.RAST.CDS.1961 or ERR1204044.contigs.RAST.CDS.1258 or ERR1204044.contigs.RAST.CDS.1539 or ERR1204044.contigs.RAST.CDS.1958 or ERR1204044.contigs.RAST.CDS.480 or ERR1204044.contigs.RAST.CDS.1540 or ERR1204044.contigs.RAST.CDS.1257 or ERR1204044.contigs.RAST.CDS.1335 or ERR1204044.contigs.RAST.CDS.2495 or ERR1204044.contigs.RAST.CDS.2496 or ERR1204044.contigs.RAST.CDS.1333 or ERR1204044.contigs.RAST.CDS.2494 or ERR1204044.contigs.RAST.CDS.1255 or ERR1204044.contigs.RAST.CDS.906 or ERR1204044.contigs.RAST.CDS.2428 or ERR1204044.contigs.RAST.CDS.1537 or ERR1204044.contigs.RAST.CDS.1957 | -
ALAt2r: L-Alanine Reversible Transport via Proton Symport | L-alanine [extracellular] + H+ [extracellular] <-> L-alanine [cytoplasm] + H+ [cytoplasm] | several | - | ERR1204044.contigs.RAST.CDS.2845 | -
ARBTpts: arbutin transport via PEP:Pyr PTS | Arbutin [extracellular] + Phosphoenolpyruvate [cytoplasm] -> Arbutin 6-phosphate [cytoplasm] + Pyruvate [cytoplasm] | several | - | unknown gene and ERR1204044.contigs.RAST.CDS.2825 and unknown genes and ERR1204044.contigs.RAST.CDS.1149 | -
ARBabc: L-arabinose transport via ABC system | L-arabinose [extracellular] + ATP [cytoplasm] + H2O [cytoplasm] -> ADP [cytoplasm] + L-arabinose [cytoplasm] + H+ [cytoplasm] + phosphate [cytoplasm] | several | 3.6.3.17 | ((ERR1204044.contigs.RAST.CDS.2005 or ERR1204044.contigs.RAST.CDS.2446 or ERR1204044.contigs.RAST.CDS.1359 or ERR1204044.contigs.RAST.CDS.1196) and (ERR1204044.contigs.RAST.CDS.1360 or ERR1204044.contigs.RAST.CDS.2004) and (ERR1204044.contigs.RAST.CDS.1358 or ERR1204044.contigs.RAST.CDS.1197)) or ERR1204044.contigs.RAST.CDS.3336 or unknown genes and ERR1204044.contigs.RAST.CDS.2013) | -
ARSENBt2: arsenobetaine transport in via proton symport | Arsenobetaine [extracellular] + H+ [extracellular] <-> Arsenobetaine [cytoplasm] + H+ [cytoplasm] | several | - | ERR1204044.contigs.RAST.CDS.1513 | -
BTNabc: Biotin transport via ABC system | ATP [cytoplasm] + Biotin [extracellular] + H2O [cytoplasm] -> ADP [cytoplasm] + Biotin [cytoplasm] + H+ [cytoplasm] + phosphate [cytoplasm] | several | - | ERR1204044.contigs.RAST.CDS.1077 or ERR1204044.contigs.RAST.CDS.1357 | -
CAt4i: Calcium transport via proton antiport, irreversible | calcium(2+) [extracellular] + H+ [cytoplasm] -> calcium(2+) [cytoplasm] + H+ [extracellular] | several | - | - | -
CBL1abc: Cob(1)alamin transport via ABC system | ATP [cytoplasm] + Cob(I)alamin [extracellular] + H2O [cytoplasm] -> ADP [cytoplasm] + Cob(I)alamin [cytoplasm] + H+ [cytoplasm] + phosphate [cytoplasm] | several | 3.6.3.33 | unknown gene and ERR1204044.contigs.RAST.CDS.2835 and ERR1204044.contigs.RAST.CDS.2836 and ERR1204044.contigs.RAST.CDS.2834 | -
CBL2abc: Cob(II)alamin transport via ABC system | ATP [cytoplasm] + Cob(II)alamin [extracellular] + H2O [cytoplasm] -> ADP [cytoplasm] + Cob(II)alamin [cytoplasm] + H+ [cytoplasm] + phosphate [cytoplasm] | several | - | ERR1204044.contigs.RAST.CDS.2835 and ERR1204044.contigs.RAST.CDS.2836 and ERR1204044.contigs.RAST.CDS.2834 | -
CD2abc1: cadmium transport out via ABC system | ATP [cytoplasm] + Cadmium [cytoplasm] + H2O [cytoplasm] -> ADP [cytoplasm] + Cadmium [extracellular] + H+ [cytoplasm] + phosphate [cytoplasm] | several | 3.6.3.3, 3.6.3.46 | ERR1204044.contigs.RAST.CDS.2439 or ERR1204044.contigs.RAST.CDS.1642 or ERR1204044.contigs.RAST.CDS.2308 | -
CD2t6r: cadmium transport out via antiport, reversible | Cadmium [cytoplasm] + H+ [extracellular] + potassium [extracellular] <-> Cadmium [extracellular] + H+ [cytoplasm] + potassium [cytoplasm] | several | - | ERR1204044.contigs.RAST.CDS.853 | -
Kt1r: potassium transport via uniport reversible (facilitated diffusion) | potassium [extracellular] <-> potassium [cytoplasm] | several | - | - | -
Kt3: potassium proton antiporter irreversible | H+ [extracellular] + potassium [cytoplasm] -> H+ [cytoplasm] + potassium [extracellular] | several | - | ERR1204044.contigs.RAST.CDS.3079 or ERR1204044.contigs.RAST.CDS.252 or ERR1204044.contigs.RAST.CDS.724 or ERR1204044.contigs.RAST.CDS.3078 or ERR1204044.contigs.RAST.CDS.725 or ERR1204044.contigs.RAST.CDS.253 | -
ZN2t4: Zinc transport out via antiport | H+ [extracellular] + potassium [extracellular] + Zinc [cytoplasm] <-> H+ [cytoplasm] + potassium [cytoplasm] + Zinc [extracellular] | several | - | ERR1204044.contigs.RAST.CDS.853 | -
CGLYabc: L-cysteinylglycine transport via ABC system | ATP [cytoplasm] + L-cysteinylglycine [extracellular] + H2O [cytoplasm] -> ADP [cytoplasm] + L-cysteinylglycine [cytoplasm] + H+ [cytoplasm] + phosphate [cytoplasm] | several | - | ERR1204044.contigs.RAST.CDS.1334 or ERR1204044.contigs.RAST.CDS.1959 or ERR1204044.contigs.RAST.CDS.479 or ERR1204044.contigs.RAST.CDS.1256 or ERR1204044.contigs.RAST.CDS.2424 or ERR1204044.contigs.RAST.CDS.1541 or ERR1204044.contigs.RAST.CDS.170 or ERR1204044.contigs.RAST.CDS.1961 or ERR1204044.contigs.RAST.CDS.1539 or ERR1204044.contigs.RAST.CDS.1258 or ERR1204044.contigs.RAST.CDS.1958 or ERR1204044.contigs.RAST.CDS.480 or ERR1204044.contigs.RAST.CDS.1540 or ERR1204044.contigs.RAST.CDS.1335 or ERR1204044.contigs.RAST.CDS.1257 or ERR1204044.contigs.RAST.CDS.2495 or ERR1204044.contigs.RAST.CDS.2496 or ERR1204044.contigs.RAST.CDS.2494 or ERR1204044.contigs.RAST.CDS.1333 or ERR1204044.contigs.RAST.CDS.2428 or ERR1204044.contigs.RAST.CDS.1255 or ERR1204044.contigs.RAST.CDS.906 or ERR1204044.contigs.RAST.CDS.1957 or ERR1204044.contigs.RAST.CDS.1537 | -
CO2t: CO2 Transporter via Diffusion | CO2 [extracellular] <-> CO2 [cytoplasm] | several | - | - | -
COBALTt5: cobalt transport in/out via permease (no H+) | Co2+ [cytoplasm] <-> Co2+ [extracellular] | several | - | ERR1204044.contigs.RAST.CDS.1743 or ERR1204044.contigs.RAST.CDS.1687 | -
CRO4t3: chromate transport out via proton antiport | chromate [cytoplasm] + H+ [extracellular] <-> chromate [extracellular] + H+ [cytoplasm] | several | - | ERR1204044.contigs.RAST.CDS.1092 or ERR1204044.contigs.RAST.CDS.1091 | -
CSNt2: cytosine transport in via proton symport | cytosine [extracellular] + H+ [extracellular] -> cytosine [cytoplasm] + H+ [cytoplasm] | several | - | unknown gene and ERR1204044.contigs.RAST.CDS.199 | -
DALAt2r: D-Alanine Transport via Proton Symport | D-alanine [extracellular] + H+ [extracellular] <-> D-alanine [cytoplasm] + H+ [cytoplasm] | several | - | ERR1204044.contigs.RAST.CDS.2845 | -
DAPabc: M-diaminopimelic acid ABC transport | meso-2,6-Diaminoheptanedioate [extracellular] + ATP [cytoplasm] + H2O [cytoplasm] -> meso-2,6-Diaminoheptanedioate [cytoplasm] + ADP [cytoplasm] + H+ [cytoplasm] + phosphate [cytoplasm] | several | - | - | -
DEXTRINabc: Dextrin uptake via ABC transporter | ATP [cytoplasm] + Dextrin [extracellular] + H2O [cytoplasm] -> ADP [cytoplasm] + Dextrin [cytoplasm] + H+ [cytoplasm] + phosphate [cytoplasm] | several | - | - | -
D_LACt2: D-Lactate Transport via Proton Symport | H+ [extracellular] + D-lactate [extracellular] <-> H+ [cytoplasm] + D-lactate [cytoplasm] | several | - | - | -
FE2abc: iron (II) transport via ABC system | ATP [cytoplasm] + Fe2+ [extracellular] + H2O [cytoplasm] -> ADP [cytoplasm] + Fe2+ [cytoplasm] + H+ [cytoplasm] + phosphate [cytoplasm] | several | - | ERR1204044.contigs.RAST.CDS.2312 or ERR1204044.contigs.RAST.CDS.1097 or ERR1204044.contigs.RAST.CDS.1951 | -
FE3abc: iron (III) transport via ABC system | ATP [cytoplasm] + Fe3+ [extracellular] + H2O [cytoplasm] -> ADP [cytoplasm] + Fe3+ [cytoplasm] + H+ [cytoplasm] + phosphate [cytoplasm] | several | 3.6.3.30 | - | -
FOLt: Folate Transport via Proton Symport | Folate [extracellular] + H+ [extracellular] <-> Folate [cytoplasm] + H+ [cytoplasm] | several | - | - | -
FORt2r: formate transport in via proton symport | Formate [extracellular] + H+ [extracellular] <-> Formate [cytoplasm] + H+ [cytoplasm] | several | - | ERR1204044.contigs.RAST.CDS.1354 | -
FRUpts: D-fructose transport via PEP:Pyr PTS | D-Fructose [extracellular] + Phosphoenolpyruvate [cytoplasm] -> D-Fructose 1-phosphate [cytoplasm] + Pyruvate [cytoplasm] | several | - | unknown gene and ERR1204044.contigs.RAST.CDS.2825 and ERR1204044.contigs.RAST.CDS.1149 and unknown genes | -
GALTpts: Galactitol transport via PEP:Pyr PTS | galactitol [extracellular] + Phosphoenolpyruvate [cytoplasm] -> Galactitol 1-phosphate [cytoplasm] + Pyruvate [cytoplasm] | several | - | unknown genes and ERR1204044.contigs.RAST.CDS.1149 and ERR1204044.contigs.RAST.CDS.2825 and unknown gene | -
GALabc: D-galactose transport via ABC system | ATP [cytoplasm] + D-Galactose [extracellular] + H2O [cytoplasm] -> ADP [cytoplasm] + D-Galactose [cytoplasm] + H+ [cytoplasm] + phosphate [cytoplasm] | several | 3.6.3.17 | ERR1204044.contigs.RAST.CDS.2288 and ERR1204044.contigs.RAST.CDS.2292 and ERR1204044.contigs.RAST.CDS.2287 | -
GAMpts: D-glucosamine transport via PEP:Pyr PTS | D-Glucosamine [extracellular] + Phosphoenolpyruvate [cytoplasm] -> D-Glucosamine 6-phosphate [cytoplasm] + Pyruvate [cytoplasm] | several | - | ERR1204044.contigs.RAST.CDS.2825 and ERR1204044.contigs.RAST.CDS.1149 | -
GLCabc: D-glucose transport via ABC system | ATP [cytoplasm] + D-glucose [extracellular] + H2O [cytoplasm] -> ADP [cytoplasm] + D-glucose [cytoplasm] + H+ [cytoplasm] + phosphate [cytoplasm] | several | 3.6.3.17 | ((ERR1204044.contigs.RAST.CDS.2004 or ERR1204044.contigs.RAST.CDS.1360) and (ERR1204044.contigs.RAST.CDS.1359 or ERR1204044.contigs.RAST.CDS.2446 or ERR1204044.contigs.RAST.CDS.1196 or ERR1204044.contigs.RAST.CDS.2005) and (ERR1204044.contigs.RAST.CDS.1358 or ERR1204044.contigs.RAST.CDS.1197)) or ERR1204044.contigs.RAST.CDS.3336 | -
GLCpts: D-glucose transport via PEP:Pyr PTS | D-glucose [extracellular] + Phosphoenolpyruvate [cytoplasm] -> D-Glucose 6-phosphate [cytoplasm] + Pyruvate [cytoplasm] | several | - | ERR1204044.contigs.RAST.CDS.1149 and unknown genes and ERR1204044.contigs.RAST.CDS.2825 and unknown gene | -
GLNabc: L-glutamine transport via ABC system | ATP [cytoplasm] + L-glutamine [extracellular] + H2O [cytoplasm] -> ADP [cytoplasm] + L-glutamine [cytoplasm] + H+ [cytoplasm] + phosphate [cytoplasm] | several | 3.6.3.21 | unknown genes and ERR1204044.contigs.RAST.CDS.2199 | -
GLUt2r: L-glutamate transport via proton symport, reversible | L-glutamate [extracellular] + H+ [extracellular] <-> L-glutamate [cytoplasm] + H+ [cytoplasm] | several | - | ERR1204044.contigs.RAST.CDS.1969 | -
GLYASNabc: Glycyl-L-asparagine transport via ABC system | ATP [cytoplasm] + Glycyl-L-asparagine [extracellular] + H2O [cytoplasm] -> ADP [cytoplasm] + Glycyl-L-asparagine [cytoplasm] + H+ [cytoplasm] + phosphate [cytoplasm] | several | - | ERR1204044.contigs.RAST.CDS.479 or ERR1204044.contigs.RAST.CDS.1959 or ERR1204044.contigs.RAST.CDS.1334 or ERR1204044.contigs.RAST.CDS.170 or ERR1204044.contigs.RAST.CDS.2424 or ERR1204044.contigs.RAST.CDS.1541 or ERR1204044.contigs.RAST.CDS.1256 or ERR1204044.contigs.RAST.CDS.1961 or ERR1204044.contigs.RAST.CDS.1258 or ERR1204044.contigs.RAST.CDS.1539 or ERR1204044.contigs.RAST.CDS.1958 or ERR1204044.contigs.RAST.CDS.480 or ERR1204044.contigs.RAST.CDS.1540 or ERR1204044.contigs.RAST.CDS.1257 or ERR1204044.contigs.RAST.CDS.1335 or ERR1204044.contigs.RAST.CDS.2496 or ERR1204044.contigs.RAST.CDS.2495 or ERR1204044.contigs.RAST.CDS.2428 or ERR1204044.contigs.RAST.CDS.906 or ERR1204044.contigs.RAST.CDS.1255 or ERR1204044.contigs.RAST.CDS.1333 or ERR1204044.contigs.RAST.CDS.2494 or ERR1204044.contigs.RAST.CDS.1537 or ERR1204044.contigs.RAST.CDS.1957 | -
GLYASPabc: Glycyl-L-aspartate transport via ABC system | ATP [cytoplasm] + Glycyl-L-aspartate [extracellular] + H2O [cytoplasm] -> ADP [cytoplasm] + Glycyl-L-aspartate [cytoplasm] + H+ [cytoplasm] + phosphate [cytoplasm] | several | - | ERR1204044.contigs.RAST.CDS.1541 or ERR1204044.contigs.RAST.CDS.2424 or ERR1204044.contigs.RAST.CDS.170 or ERR1204044.contigs.RAST.CDS.1256 or ERR1204044.contigs.RAST.CDS.1959 or ERR1204044.contigs.RAST.CDS.479 or ERR1204044.contigs.RAST.CDS.1334 or ERR1204044.contigs.RAST.CDS.1961 or ERR1204044.contigs.RAST.CDS.1539 or ERR1204044.contigs.RAST.CDS.1258 or ERR1204044.contigs.RAST.CDS.480 or ERR1204044.contigs.RAST.CDS.1958 or ERR1204044.contigs.RAST.CDS.1335 or ERR1204044.contigs.RAST.CDS.1257 or ERR1204044.contigs.RAST.CDS.1540 or ERR1204044.contigs.RAST.CDS.2496 or ERR1204044.contigs.RAST.CDS.2495 or ERR1204044.contigs.RAST.CDS.2428 or ERR1204044.contigs.RAST.CDS.1255 or ERR1204044.contigs.RAST.CDS.906 or ERR1204044.contigs.RAST.CDS.2494 or ERR1204044.contigs.RAST.CDS.1333 or ERR1204044.contigs.RAST.CDS.1537 or ERR1204044.contigs.RAST.CDS.1957 | -
GLYBt2r: Glycine betaine transport via proton symport, reversible | glycine betaine [extracellular] + H+ [extracellular] <-> glycine betaine [cytoplasm] + H+ [cytoplasm] | several | - | ERR1204044.contigs.RAST.CDS.1513 | -
GLYC3Pt: glycerol-3-phosphate transport in via proton symport | Glycerol 3-phosphate [extracellular] + H+ [extracellular] <-> Glycerol 3-phosphate [cytoplasm] + H+ [cytoplasm] | several | - | ERR1204044.contigs.RAST.CDS.1794 | -